Glyoxylate and dicarboxylate metabolism in Acidaminococcus intestini RyC MR95
Subsystem of AGORA2 Acidaminococcus intestini RyC MR95, a genome-scale metabolic model of Acidaminococcus intestini RyC MR95, version 2.01. It holds 12 reactions and 8 genes.

1. Phosphoglycolate Phosphatase (PGLYCP), EC 3.1.3.18
   2-phosphonatoglycolate(3-) + H2O → glycolate + phosphate  (cytosol)
   Genes: 568816.8.peg.1988 or 568816.8.peg.1649
   MetaNetX MNXR4193

2. Glycolate oxidase (GLYCTO1), EC 1.1.3.15
   glycolate + O2 → glyoxylate + Hydrogen peroxide  (cytosol)
   Genes: 568816.8.peg.225
   Rhea 25314; KEGG R00475; MetaNetX MNXR100338

3. Glyoxylate Oxidase (GLXO1)
   glyoxylate + H2O + NAD+ → 2 H+ + NADH + oxalate(2-)  (cytosol)
   Genes: 568816.8.peg.2333
   MetaNetX MNXR100304

4. Glycolate oxidase (GLYCTO2), EC 1.1.3.15
   glycolate + Ubiquinone-8 → glyoxylate + Ubiquinol-8  (cytosol)
   Genes: 568816.8.peg.225
   MetaNetX MNXR55600

5. Glycolate oxidase (GLYCTO3), EC 1.1.3.15
   glycolate + Menaquinone 8 → glyoxylate + Menaquinol 8  (cytosol)
   Genes: 568816.8.peg.225
   MetaNetX MNXR69173

6. Glycolate oxidase (GLYCTO4), EC 1.1.3.15
   2-Demethylmenaquinone 8 + glycolate → 2-Demethylmenaquinol 8 + glyoxylate  (cytosol)
   Genes: 568816.8.peg.225
   MetaNetX MNXR69174

7. (R,R)-tartrate carboxy-lyase (D-glycerate-forming), irreversible (TARCGLYLi)
   H+ + L-tartrate → CO2 + D-glycerate  (cytosol)
   Genes: 568816.8.peg.550 and 568816.8.peg.550

8. tartronate semialdehyde reductase, NADP (TRSARry), EC 1.1.1.60
   2-Hydroxy-3-oxopropanoate + H+ + NADPH ⇌ D-glycerate + NADP+  (cytosol)
   Genes: 568816.8.peg.232
   MetaNetX MNXR6034

9. L(+)-tartrate dehydratase (TARTD), EC 4.2.1.32
   L-tartrate → H2O + Oxaloacetate  (cytosol)
   Genes: 568816.8.peg.902 or 568816.8.peg.901
   MetaNetX MNXR8544

10. tartrate dehydrogenase (TARTRDH), EC 1.1.1.93
   NAD+ + L-tartrate ⇌ H+ + NADH + Oxaloglycolate  (cytosol)
   Genes: 568816.8.peg.550 and 568816.8.peg.550
   MetaNetX MNXR93883

11. meso-Tartaric acid:NAD+ oxidoreductase (TARTRDH2), EC 1.1.1.93
   NAD+ + meso-Tartrate ⇌ H+ + NADH + Oxaloglycolate  (cytosol)
   Genes: 568816.8.peg.550 and 568816.8.peg.550
   MetaNetX MNXR7120

12. tartronate semialdehyde reductase irreversible (TRSAR)
   2-Hydroxy-3-oxopropanoate + H+ + NADH → D-glycerate + NAD+  (cytosol)
   Genes: 568816.8.peg.232